Cellular respiration > oxidative phosphorylation > cytochrome c oxidase complex > accessory assembly components > component COX11
Arabidopsis thaliana, MapMan bin assignment (PLAZA 5.0)

Identifier: 2.4.5.2.1
Parent bin: Cellular respiration > oxidative phosphorylation > cytochrome c oxidase complex > accessory assembly components

Genes assigned to this bin (1):
- AT1G02410 (cytochrome c oxidase assembly protein CtaG / Cox11 family)
